# Vancomycin resistance - Agromyces larvae
KEGG pathway alav01502
Organism: Agromyces larvae (Prokaryotes > Bacteria > Actinomycetota > Agromyces)
Derived from the reference map by orthology, which does not show that the pathway is active here.
Class: Human Diseases > Drug resistance: antimicrobial

[Genes]
MTO99_06500: D-alanine--D-alanine ligase [K01921; EC 6.3.2.4]
MTO99_14560: D-alanine--D-alanine ligase [K01921; EC 6.3.2.4]
alr (MTO99_10300): alanine racemase [K01775; EC 5.1.1.1]
MTO99_03540: UDP-N-acetylmuramoyl-tripeptide--D-alanyl-D-alanine ligase [K01929; EC 6.3.2.10]
mraY (MTO99_03545): phospho-N-acetylmuramoyl-pentapeptide-transferase [K01000; EC 2.7.8.13]
murG (MTO99_03560): undecaprenyldiphospho-muramoylpentapeptide beta-N-acetylglucosaminyltransferase [K02563; EC 2.4.1.227]
MTO99_16205: M15 family metallopeptidase [K07260; EC 3.4.17.14]
